A KEGG organism pathway
Organism: Pyrococcus sp. ST04 (Prokaryotes > Archaea > Methanobacteriota > Pyrococcus)
Genes are placed on KEGG's reference pathway by orthology. The organism may not use every step.

## Reaction sequence 1
1) L-Aspartate => 4-Phospho-L-aspartate. ATP + L-Aspartate <=> ADP + 4-Phospho-L-aspartate (R00480, EC 2.7.2.4). Catalysed by aspartate kinase: Py04_1004, Py04_1005.
2) 4-Phospho-L-aspartate => L-Aspartate 4-semialdehyde. L-Aspartate 4-semialdehyde + Orthophosphate + NADP+ <=> 4-Phospho-L-aspartate + NADPH + H+ (R02291, EC 1.2.1.11). Catalysed by aspartate-semialdehyde dehydrogenase: Py04_1008.
3) L-Aspartate 4-semialdehyde <=> L-Homoserine. L-Homoserine + NAD+ <=> L-Aspartate 4-semialdehyde + NADH + H+ (R01773, EC 1.1.1.3). Catalysed by homoserine dehydrogenase: Py04_0786. Alternatively: L-Homoserine + NADP+ <=> L-Aspartate 4-semialdehyde + NADPH + H+ (R01775, EC 1.1.1.3). Catalysed by homoserine dehydrogenase: Py04_0786.
4) L-Homoserine => O-Phospho-L-homoserine. ATP + L-Homoserine <=> ADP + O-Phospho-L-homoserine (R01771, EC 2.7.1.39). Catalysed by homoserine kinase: Py04_1006.
5) O-Phospho-L-homoserine => L-Threonine. O-Phospho-L-homoserine + H2O <=> L-Threonine + Orthophosphate (R01466, EC 4.2.3.1). Catalysed by threonine synthase: Py04_1007, Py04_1345, Py04_1520.

## Reaction sequence 2
1) 3-Phospho-D-glycerate <=> 3-Phosphonooxypyruvate. 3-Phospho-D-glycerate + NAD+ <=> 3-Phosphonooxypyruvate + NADH + H+ (R01513, EC 1.1.1.95). Catalysed by D-3-phosphoglycerate dehydrogenase / 2-oxoglutarate reductase: Py04_1357.
2) 3-Phosphonooxypyruvate <=> O-Phospho-L-serine. O-Phospho-L-serine + 2-Oxoglutarate <=> 3-Phosphonooxypyruvate + L-Glutamate (R04173, EC 2.6.1.52). Catalysed by phosphoserine transaminase: Py04_1281.
3) O-Phospho-L-serine => L-Serine. O-Phospho-L-serine + H2O <=> L-Serine + Orthophosphate (R00582, EC 3.1.3.3). Catalysed by phosphoserine phosphatase: Py04_0019.

## Reaction sequence 3 (genes listed for only part of it)
1) Glycine + Lipoylprotein <=> [Protein]-S8-aminomethyldihydrolipoyllysine + CO2 (R03425, EC 1.4.4.2). Catalysed by glycine cleavage system P protein (glycine dehydrogenase) subunit 1: Py04_0052; glycine cleavage system P protein (glycine dehydrogenase) subunit 2: Py04_0051.
2) [Protein]-S8-aminomethyldihydrolipoyllysine + Tetrahydrofolate <=> Dihydrolipoylprotein + 5,10-Methylenetetrahydrofolate + Ammonia (R04125, EC 2.1.2.10). Catalysed by glycine cleavage system T protein (aminomethyltransferase): Py04_0944.
3) Dihydrolipoylprotein => Lipoylprotein. Reaction R03815. No gene is listed for this step.
4) From the substrate of step 2: Glycine + Tetrahydrofolate => Ammonia + 5,10-Methylenetetrahydrofolate. Glycine + Tetrahydrofolate + NAD+ <=> 5,10-Methylenetetrahydrofolate + Ammonia + CO2 + NADH + H+ (R01221, EC 1.4.1.27). Catalysed by glycine cleavage system P protein (glycine dehydrogenase) subunit 1: Py04_0052; glycine cleavage system P protein (glycine dehydrogenase) subunit 2: Py04_0051; glycine cleavage system T protein (aminomethyltransferase): Py04_0944; glycine cleavage system H protein: Py04_1265.

## Further reactions
  Glycine <=> L-Serine. 5,10-Methylenetetrahydrofolate + Glycine + H2O <=> Tetrahydrofolate + L-Serine (R00945, EC 2.1.2.1). Catalysed by glycine hydroxymethyltransferase: Py04_1543.
  Glycine <=> L-2-Amino-3-oxobutanoic acid. Acetyl-CoA + Glycine <=> CoA + L-2-Amino-3-oxobutanoic acid (R00371, EC 2.3.1.29). Catalysed by glycine C-acetyltransferase: Py04_0416.
  L-Threonine => L-2-Amino-3-oxobutanoic acid. L-Threonine + NAD+ <=> L-2-Amino-3-oxobutanoic acid + NADH + H+ (R01465, EC 1.1.1.103). Catalysed by threonine 3-dehydrogenase: Py04_1102.
  L-Serine => L-Tryptophan. L-Serine + Indoleglycerol phosphate <=> L-Tryptophan + D-Glyceraldehyde 3-phosphate + H2O (R02722, EC 4.2.1.20). Catalysed by tryptophan synthase alpha chain: Py04_1610; tryptophan synthase beta chain: Py04_1609; tryptophan synthase beta chain: Py04_1470.
  D-Glycerate => 2-Phospho-D-glycerate. D-Glycerate + ATP <=> 2-Phospho-D-glycerate + ADP (R08572, EC 2.7.1.165). Catalysed by glycerate 2-kinase: Py04_0545.
  2-Phospho-D-glycerate <=> 3-Phospho-D-glycerate (R01518, EC 5.4.2.12). Catalysed by 2,3-bisphosphoglycerate-independent phosphoglycerate mutase: Py04_0108.

## Compounds on the reference map, across all species
CO2; Ammonia; Pyruvate; Glycine; Glyoxylate; L-Aspartate; L-Serine; L-Tryptophan; L-Cysteine; Tetrahydrofolate; 2-Oxobutanoate; Choline; 5,10-Methylenetetrahydrofolate; Hydroxypyruvate; L-Threonine; 3-Phospho-D-glycerate; Sarcosine; D-Glycerate; L-Homoserine; Creatine; 5-Aminolevulinate; L-Aspartate 4-semialdehyde; Methylglyoxal; Betaine aldehyde; Guanidinoacetate; 2-Phospho-D-glycerate; Betaine; D-Serine; 1,3-Diaminopropane; O-Phospho-L-serine; N,N-Dimethylglycine; O-Phospho-L-homoserine; [Protein]-S8-aminomethyldihydrolipoyllysine; Aminoacetone; Lipoylprotein; L-Cystathionine; Phosphatidylserine; Dihydrolipoylprotein; 4-Phospho-L-aspartate; (R)-1-Aminopropan-2-ol; 3-Phosphonooxypyruvate; L-2,4-Diaminobutanoate; L-2-Amino-3-oxobutanoic acid; L-Allothreonine; Ectoine; N(gamma)-Acetyldiaminobutyrate; 5-Hydroxyectoine; N(alpha)-Acetyl-L-2,4-diaminobutyrate

The pathway described above: Glycine, serine and threonine metabolism - Pyrococcus sp. ST04
KEGG pathway pys00260
Class: Metabolism > Amino acid metabolism

Serine is derived from 3-phospho-D-glycerate, an intermediate of glycolysis, and glycine is derived from serine. Threonine is an essential amino acid, which animals cannot synthesize. In bacteria and plants, threonine is derived from aspartate.

## Modules complete in this genome
  Serine biosynthesis, glycerate-3P => serine (M00020)
  Threonine biosynthesis, aspartate => homoserine => threonine (M00018)

## Related pathways
  Glycolysis / Gluconeogenesis; Citrate cycle (TCA cycle); Purine metabolism; Alanine, aspartate and glutamate metabolism; Cysteine and methionine metabolism; Valine, leucine and isoleucine biosynthesis; Lysine biosynthesis; Arginine and proline metabolism; Cyanoamino acid metabolism; D-Amino acid metabolism; Glycerophospholipid metabolism; Pyruvate metabolism; Glyoxylate and dicarboxylate metabolism; Propanoate metabolism; Methane metabolism; Porphyrin metabolism; Sulfur metabolism
